A KEGG organism pathway
Organism: Candidatus Phytoplasma oryzae (Prokaryotes > Bacteria > Mycoplasmatota > Phytoplasma)
Genes are placed on KEGG's reference pathway by orthology. The organism may not use every step.
Only part of this genome's gene assignments is listed here.

Reactions:
- Enzyme N6-(dihydrolipoyl)lysine <=> Enzyme N6-(lipoyl)lysine. Enzyme N6-(dihydrolipoyl)lysine + NAD+ <=> Enzyme N6-(lipoyl)lysine + NADH + H+ (R07618, EC 1.8.1.4). Catalysed by dihydrolipoyl dehydrogenase: lpdA (PIE28_00915).
- Pyruvate + Thiamin diphosphate => 2-(alpha-Hydroxyethyl)thiamine diphosphate. Pyruvate + Thiamin diphosphate <=> 2-(alpha-Hydroxyethyl)thiamine diphosphate + CO2 (R00014, EC 1.2.4.1). Catalysed by pyruvate dehydrogenase E1 component subunit alpha: pdhA (PIE28_00895).
- 2-(alpha-Hydroxyethyl)thiamine diphosphate + Enzyme N6-(lipoyl)lysine <=> [Dihydrolipoyllysine-residue acetyltransferase] S-acetyldihydrolipoyllysine + Thiamin diphosphate (R03270, EC 1.2.4.1). Catalysed by pyruvate dehydrogenase E1 component subunit alpha: pdhA.

The pathway described above: Citrate cycle (TCA cycle) - Candidatus Phytoplasma oryzae
KEGG pathway poe00020
Class: Metabolism > Carbohydrate metabolism

The citrate cycle (TCA cycle, Krebs cycle) is an important aerobic pathway for the final steps of the oxidation of carbohydrates and fatty acids. The cycle starts with acetyl-CoA, the activated form of acetate, derived from glycolysis and pyruvate oxidation for carbohydrates and from beta oxidation of fatty acids. The two-carbon acetyl group in acetyl-CoA is transferred to the four-carbon compound of oxaloacetate to form the six-carbon compound of citrate. In a series of reactions two carbons in citrate are oxidized to CO2 and the reaction pathway supplies NADH for use in the oxidative phosphorylation and other metabolic processes. The pathway also supplies important precursor metabolites including 2-oxoglutarate. At the end of the cycle the remaining four-carbon part is transformed back to oxaloacetate. According to the genome sequence data, many organisms seem to lack genes for the full cycle, but contain genes for specific segments.
